EMBL GEMs Ochrovirga pacifica S85: genome-scale metabolic model of Ochrovirga pacifica S85
Built automatically with CarveMe from the RefSeq genome (Machado et al. 2018, PMID 30192979).

The model has 1336 reactions, 1027 metabolites and 542 genes. Metabolites by compartment: cytosol 745, periplasm 151, extracellular space 131.
The model file names no subsystems; reactions are grouped by the subsystem or pathway that their identifiers have in BiGG, VMH, KEGG or MetaCyc, so a group may be only a fragment of its pathway.

Subsystems (reactions, genes):
- Exchange and demand reactions: 133, 0
- Cofactor and Prosthetic Group Biosynthesis: 116, 90
- Cell Envelope Biosynthesis: 107, 35
- Nucleotide Salvage Pathway: 80, 33
- Transport, Inner Membrane: 76, 21
- Transport, Outer Membrane Porin: 65, 4
- Alternate Carbon Metabolism: 64, 52
- Glycerophospholipid metabolism: 61, 7
- Transport: 49, 25
- Membrane Lipid Metabolism: 42, 19
- Transport, extracellular: 32, 12
- Murein Recycling: 30, 11
- Inorganic Ion Transport and Metabolism: 29, 13
- Arginine and proline metabolism: 27, 25
- Purine and Pyrimidine Biosynthesis: 24, 21
- Lipopolysaccharide Biosynthesis / Recycling: 24, 13
- Glycolysis / Gluconeogenesis: 21, 23
- Tyrosine, Tryptophan, and Phenylalanine Metabolism: 19, 18
- Valine, leucine, and isoleucine metabolism: 17, 14
- Methionine Metabolism: 16, 12
- Reactions with no subsystem: 16, 13
- Citric Acid Cycle: 13, 15
- Cysteine Metabolism: 13, 18
- Threonine and Lysine Metabolism: 12, 11
- Pentose phosphate pathway: 11, 10
- Folate Metabolism: 10, 8
- Transport, Outer Membrane: 10, 3
- Histidine metabolism: 10, 8
- Oxidative Phosphorylation: 9, 11
- Murein Biosynthesis: 9, 4
- Pyruvate metabolism: 8, 7
- Lipids: 7, 6
- Nitrogen metabolism: 7, 4
- Lysine metabolism: 6, 5
- Glycine and Serine Metabolism: 6, 8
- Amino acids and related molecules: 6, 2
- NAD Metabolism: 6, 6
- Aromatic Compounds Degradation, B Ketoadipate pathway: 5, 2
- Amino Acid Metabolism: 5, 4
- Alanine and Aspartate Metabolism: 5, 5
- 4 hydroxyphenylacetate catabolism: 4, 1
- Vitamins and Cofactor Biosynthesis: 4, 3
- Methylglyoxal Metabolism: 4, 4
- Valine, leucine and isoleucine degradation: 4, 4
- Fatty Acid Metabolism: 4, 0
- Central Metabolism: 4, 8
- Xylan Metabolism: 4, 2
- Glutamate metabolism: 4, 5
- Anaplerotic Reactions: 4, 6
- Riboflavin metabolism: 3, 3
- Lysine biosynthesis: 3, 2
- Carbohydrates and related molecules: 3, 2
- Pyrimidine metabolism: 3, 2
- Sterol Biosynthesis: 3, 1
- Mannan Metabolism: 3, 1
- Tyrosine metabolism: 2, 1
- Fatty Acid Degradation: 2, 2
- Nucleotides and nucleic acids: 2, 2
- Nucleotide Metabolism: 2, 2
- Nucleotides: 2, 3
- TCA cycle: 2, 3
- Starch and sucrose metabolism: 2, 3
- Butanoate metabolism: 2, 3
- Membrane bioenergetics: 2, 1
- Polyprenyl Metabolism: 2, 1
- Galactose metabolism: 2, 1
- Glucan Metabolism: 2, 3
- Glutathione metabolism: 2, 1
- Laminarine Metabolism: 2, 3
- Biomass and maintenance functions: 2, 3
- Gluconeogenesis: 2, 1
- Respiration: 2, 1
- Glycogen and sucrose metabolism: 2, 2
- Sulfur metabolism: 2, 0
- Glycine, serine, alanine, and threonine metabolism: 2, 1
- Ubiquinone and other terpenoid-quinone biosynthesis: 1, 1
- Benzoate degradation: 1, 1
- Aminosugars metabolism: 1, 0
- Coenzymes and prosthetic groups: 1, 1
- IMP Biosynthesis: 1, 2
- Glycerolipid metabolism: 1, 1
- Starch metabolism: 1, 1
- Phenylalanine, tyrosine and tryptophan biosynthesis: 1, 2
- Transport, ABC system: 1, 0
- Alternate Carbon and Nitrogen source, Amines and Polyamines Metabolism: 1, 1
- Purine metabolism: 1, 1
- Folate biosynthesis: 1, 2
- UTP/CTP de novo Synthesis: 1, 1
- Fatty acid activation: 1, 1
- Photosynthesis: 1, 0
- Glycine, serine and threonine metabolism: 1, 0
- One carbon pool by folate: 1, 2
- Glyoxylate Metabolism: 1, 1
- Glycogen Metabolism: 1, 1
- Terpenoid backbone biosynthesis: 1, 1
- Fatty acid synthesis: 1, 2
- Fatty acid elongation: 1, 2
- Respiratory chain: 1, 1
- Wood Ljungadhl Pathway: 1, 0
- Other: 1, 0
- Nitrite metabolism: 1, 1
- Vitamin B6 metabolism: 1, 1
- Pyridoxine Metabolism: 1, 1
- Fructose and mannose metabolism: 1, 1
- Secondary transporters: 1, 0
- Alanine, aspartate and glutamate metabolism: 1, 0
- Oxidoreduction of electron transfer metabolites: 1, 1
- SUCC transport: 1, 1
- Lipopolysaccharide biosynthesis: 1, 1
- Cofactor and Prosthetic Group Metabolism: 1, 3
- Aminosugar metabolism: 1, 1

Biomass reaction Biomass reaction: 0.000215957 10-Formyltetrahydrofolate + 0.497466 L-Alanine + 0.000215957 S-Adenosyl-L-methionine + 0.286451 L-Arginine + 0.233442 L-Asparagine + 0.233442 L-Aspartate + 52.4155 ATP + 0.00504062 Calcium + 0.00504062 Chloride + 0.000557809 Coenzyme A + 9.68419e-05 Co2+ + 0.129292 CTP + 0.000686609 Cu2+ + 0.0886878 L-Cysteine + 0.0253397 DATP + 0.0261638 DCTP + 0.0261638 DGTP + 0.0253397 DTTP + 0.000215957 Flavin adenine dinucleotide oxidized + 0.00650293 Fe2+ + 0.00756142 Fe3+ + 0.254849 L-Glutamine + 0.254849 L-Glutamate + 0.59329 Glycine + 0.208303 GTP + 47.0666 H2O + 0.0917461 L-Histidine + 0.281354 L-Isoleucine + 0.189029 Potassium + 0.436303 L-Leucine + 0.332324 L-Lysine + 0.148832 L-Methionine + 0.00840103 Magnesium + 0.000215957 5,10-Methylenetetrahydrofolate + 0.000669178 Mn2+ + 9.68419e-05 Menaquinol 8 + 0.00177318 Nicotinamide adenine dinucleotide + 0.000432883 Nicotinamide adenine dinucleotide phosphate + 0.179414 L-Phenylalanine + 0.214074 L-Proline + 0.000215957 Pyridoxal 5'-phosphate + 0.000215957 Riboflavin + 0.208977 L-Serine + 0.004201 Sulfate + 0.000215957 5,6,7,8-Tetrahydrofolate + 0.000215957 Thiamine diphosphate + 0.245675 L-Threonine + 0.0550478 L-Tryptophan + 0.133541 L-Tyrosine + 0.0968419 Undecaprenyl-diphospho-N-acetylmuramoyl-(N-acetylglucosamine)-L-ala-D-glu-meso-2,6-diaminopimeloyl-D-ala-D-ala + 0.139553 UTP + 0.409798 L-Valine + 0.000330231 Zinc => 52.2462 ADP + 52.2462 H+ + 52.242 Phosphate + 0.749462 Diphosphate